CTP biosynthesis via salvage pathway in Quiscalus mexicanus

Class: Pyrimidine metabolism. Proteins placed by automatic annotation (unreviewed entries).

Sub-pathway: CTP from cytidine
Step 1 of 3: uridine/cytidine kinase (EC 2.7.1.48). Genes: Uckl1_1 (QUIMEX_R13092, A0A7L2FJC8)
  uridine + ATP = UMP + ADP + H(+) [RHEA:16825]
  cytidine + ATP = CMP + ADP + H(+) [RHEA:24674]
Step 1 of 3: uridine/cytidine kinase (EC 2.7.1.48). Genes: Uck1 (QUIMEX_R13154, A0A7L2F9A6), Uck2 (QUIMEX_R04388, A0A7L2FEG7)
  cytidine + ATP = CMP + ADP + H(+) [RHEA:24674]
  uridine + ATP = UMP + ADP + H(+) [RHEA:16825]
